Photosynthesis > calvin cycle > ribulose-1,5-bisphosphat carboxylase/oxygenase (RuBisCo) activity > RuBisCo regulation > carboxy-D-arabinitol-1-phosphatase (CA1PP)
Marchantia polymorpha, MapMan bin assignment (PLAZA 5.0)

Identifier: 1.2.1.3.4
Parent bin: Photosynthesis > calvin cycle > ribulose-1,5-bisphosphat carboxylase/oxygenase (RuBisCo) activity > RuBisCo regulation

Genes assigned to this bin (1):
- Mapoly0014s0161
